MapMan bin: Secondary metabolism > terpenoids > terpene biosynthesis > triterpenoid synthase
Species: Carica papaya
Database: MapMan bin assignment (PLAZA 5.0)
Identifier: 9.1.4.3
Parent bin: Secondary metabolism > terpenoids > terpene biosynthesis

Genes assigned to this bin (10):
Cpa.g.sc10.2, Cpa.g.sc10.3, Cpa.g.sc91.62, Cpa.g.sc91.47, Cpa.g.sc531.1, Cpa.g.sc91.50, Cpa.g.sc531.3, Cpa.g.sc176.31, Cpa.g.sc155.31, Cpa.g.sc1078.1
